TRNA-queuosine biosynthesis in Pseudomonas syringae pv. coryli

Class: tRNA modification. Proteins placed by automatic annotation (unreviewed entries).

Member: preQ1 synthase (EC 1.7.1.13). Genes: queF (ALO75_03693, A0A0P9NGL6)
  7-aminomethyl-7-carbaguanine + 2 NADP(+) = 7-cyano-7-carbaguanine + 2 NADPH + 3 H(+) [RHEA:13409]
Member: tRNA-guanosine(34) preQ1 transglycosylase (EC 2.4.2.29). Genes: tgt (ALO75_03486, A0A0P9MCK9)
  7-aminomethyl-7-carbaguanine + guanosine(34) in tRNA = 7-aminomethyl-7-carbaguanosine(34) in tRNA + guanine [RHEA:24104]
Member: S-adenosylmethionine:tRNA ribosyltransferase-isomerase (EC 2.4.99.17). Genes: queA (ALO75_03485, A0A0P9MWU0)
  7-aminomethyl-7-carbaguanosine(34) in tRNA + S-adenosyl-L-methionine = epoxyqueuosine(34) in tRNA + adenine + L-methionine + 2 H(+) [RHEA:32155]
Member: epoxyqueuosine reductase (EC 1.17.99.6). Genes: queG (ALO75_04200, A0A0P9MAK6)
  epoxyqueuosine(34) in tRNA + AH2 = queuosine(34) in tRNA + A + H2O [RHEA:32159]
